Organism: Brachybacterium paraconglomeratum. Proteins placed by automatic annotation (unreviewed entries).

Sub-pathway: CoA from (R)-pantothenate
Step 1 of 5: pantothenate kinase (EC 2.7.1.33). Genes: coaA (DS079_08185, A0A3R8SE26)
  (R)-pantothenate + ATP = (R)-4'-phosphopantothenate + ADP + H(+) [RHEA:16373]
Step 3 of 5: phosphopantothenoylcysteine decarboxylase (EC 4.1.1.36); phosphopantothenate--cysteine ligase (CTP) (EC 6.3.2.5). Genes: coaBC (DS079_14980, A0A3R8X484)
  N-[(R)-4-phosphopantothenoyl]-L-cysteine + H(+) = (R)-4'-phosphopantetheine + CO2 [RHEA:16793]
  (R)-4'-phosphopantothenate + L-cysteine + CTP = N-[(R)-4-phosphopantothenoyl]-L-cysteine + CMP + diphosphate + H(+) [RHEA:19397]
Step 4 of 5: pantetheine-phosphate adenylyltransferase (EC 2.7.7.3). Genes: coaD (DS079_04295, A0A426SMJ6)
  (R)-4'-phosphopantetheine + ATP + H(+) = 3'-dephospho-CoA + diphosphate [RHEA:19801]
Step 5 of 5: dephospho-CoA kinase (EC 2.7.1.24). Genes: coaE (DS079_15120, A0A3R8X499)
  3'-dephospho-CoA + ATP = ADP + CoA + H(+) [RHEA:18245]

Pathway: coenzyme A biosynthesis (cofactor biosynthesis) in Brachybacterium paraconglomeratum.
